Organism: Brachypodium distachyon
Source: MapMan bin assignment (PLAZA 5.0)

Genes assigned to this bin (1):
- LOC100844040 (metal tolerance protein C4)

MapMan bin: Solute transport > carrier-mediated transport > CDF superfamily > CDF family > metal cation transporter
Identifier: 24.2.9.2.4
Parent bin: Solute transport > carrier-mediated transport > CDF superfamily > CDF family
